Glycerophospholipid metabolism in Agrococcus casei LMG 22410
Subsystem of EMBL GEMs Agrococcus casei LMG 22410, a genome-scale metabolic model of Agrococcus casei LMG 22410. It holds 76 reactions and 12 genes.
The model file names no subsystems; reactions are grouped by the subsystem or pathway that their identifiers have in BiGG, VMH, KEGG or MetaCyc, so a group may be only a fragment of its pathway.

- 2-Acyl-sn-glycero-3-phosphoethanolamine (n-C12:0) + ATP + Dodecanoate (n-C12:0) => AMP + Phosphatidylethanolamine (didodecanoyl, n-C12:0) + Diphosphate in the cytosol. 2-acyl-glycerophospho-ethanolamine acyltransferase (n-C12:0), no gene assigned.
- 2-Acyl-sn-glycero-3-phosphoethanolamine (n-C14:0) + ATP + Tetradecanoate (n-C14:0) => AMP + Phosphatidylethanolamine (ditetradecanoyl, n-C14:0) + Diphosphate in the cytosol. 2-acyl-glycerophospho-ethanolamine acyltransferase (n-C14:0), no gene assigned.
- 2-Acyl-sn-glycero-3-phosphoethanolamine (n-C14:1) + ATP + Tetradecenoate (n-C14:1) => AMP + Phosphatidylethanolamine (ditetradec-7-enoyl, n-C14:1) + Diphosphate in the cytosol. 2-acyl-glycerophospho-ethanolamine acyltransferase (n-C14:1), no gene assigned.
- 2-Acyl-sn-glycero-3-phosphoethanolamine (n-C16:1) + ATP + Hexadecenoate (n-C16:1) => AMP + Phosphatidylethanolamine (dihexadec-9enoyl, n-C16:1) + Diphosphate in the cytosol. 2-acyl-glycerophospho-ethanolamine acyltransferase (n-C16:1), no gene assigned.
- 2-Acyl-sn-glycero-3-phosphoethanolamine (n-C18:0) + ATP + Octadecanoate (n-C18:0) => AMP + Phosphatidylethanolamine (dioctadecanoyl, n-C18:0) + Diphosphate in the cytosol. 2-acyl-glycerophospho-ethanolamine acyltransferase (n-C18:0) (EC 2.3.1.40), no gene assigned.
- 2-Acyl-sn-glycero-3-phosphoethanolamine (n-C18:1) + ATP + Octadecenoate (n-C18:1) => AMP + Phosphatidylethanolamine (dioctadec-11-enoyl, n-C18:1) + Diphosphate in the cytosol. 2-acyl-glycerophospho-ethanolamine acyltransferase (n-C18:1), no gene assigned.
- 2-Acyl-sn-glycero-3-phosphoglycerol (n-C12:0) + ATP + Dodecanoate (n-C12:0) => AMP + Phosphatidylglycerol (didodecanoyl, n-C12:0) + Diphosphate in the cytosol. 2-acyl-glycerophospho-glycerol acyltransferase (n-C12:0), no gene assigned.
- 2-Acyl-sn-glycero-3-phosphoglycerol (n-C18:0) + ATP + Octadecanoate (n-C18:0) => AMP + Phosphatidylglycerol (dioctadecanoyl, n-C18:0) + Diphosphate in the cytosol. 2-acyl-glycerophospho-glycerol acyltransferase (n-C18:0), no gene assigned.
- 1,2-Diacyl-sn-glycerol (dihexadec-9-enoyl, n-C16:1) + ATP => ADP + H+ + 1,2-dihexadec-9-enoyl-sn-glycerol 3-phosphate in the cytosol. Diacylglycerol kinase (n-C16:1), no gene assigned.
- CTP + H+ + 1,2-dihexadec-9-enoyl-sn-glycerol 3-phosphate => CDP-1,2-dihexadec-9-enoylglycerol + Diphosphate in the cytosol. CDP-diacylglycerol synthetase (n-C16:1) (EC 2.7.7.41), no gene assigned.
- CDP-1,2-dihexadec-9-enoylglycerol + Glycerol 3-phosphate => CMP + H+ + Phosphatidylglycerophosphate (dihexadec-9-enoyl, n-C16:1) in the cytosol. Phosphatidylglycerol synthase (n-C16:1) (EC 2.7.8.5), no gene assigned.
- H2O + Phosphatidylglycerophosphate (dihexadec-9-enoyl, n-C16:1) => Phosphatidylglycerol (dihexadec-9-enoyl, n-C16:1) + Phosphate in the cytosol. Phosphatidylglycerol phosphate phosphatase (n-C16:1) (EC 3.1.3.27), no gene assigned.
- 1,2-Diacyl-sn-glycerol (dioctadec-11-enoyl, n-C18:1) + ATP => ADP + H+ + 1,2-dioctadec-11-enoyl-sn-glycerol 3-phosphate in the cytosol. Diacylglycerol kinase (n-C18:1), no gene assigned.
- CTP + H+ + 1,2-dioctadec-11-enoyl-sn-glycerol 3-phosphate => CDP-1,2-dioctadec-11-enoylglycerol + Diphosphate in the cytosol. CDP-diacylglycerol synthetase (n-C18:1) (EC 2.7.7.41), no gene assigned.
- CDP-1,2-dioctadec-11-enoylglycerol + Glycerol 3-phosphate => CMP + H+ + Phosphatidylglycerophosphate (dioctadec-11-enoyl, n-C18:1) in the cytosol. Phosphatidylglycerol synthase (n-C18:1) (EC 2.7.8.5), no gene assigned.
- H2O + Phosphatidylglycerophosphate (dioctadec-11-enoyl, n-C18:1) => Phosphatidylglycerol (dioctadec-11-enoyl, n-C18:1) + Phosphate in the cytosol. Phosphatidylglycerol phosphate phosphatase (n-C18:1) (EC 3.1.3.27), no gene assigned.
- 2-Acyl-sn-glycero-3-phosphoethanolamine (n-C16:0) + H2O => Sn-Glycero-3-phosphoethanolamine + H+ + Hexadecanoate (n-C16:0) in the cytosol. Lysophospholipase L2 (2-acylglycerophosphoethanolamine, n-C16:0) (EC 3.1.1.5), encoded by WP_086990758.1.
- Sn-Glycero-3-phosphoethanolamine + H2O => Ethanolamine + Glycerol 3-phosphate + H+ in the cytosol. Glycerophosphodiester phosphodiesterase (Glycerophosphoethanolamine) (EC 3.1.4.46), encoded by CZ674_RS06555 or CZ674_RS11340.
- Glycerol 3-phosphate + Myristoyl-ACP (n-C14:0ACP) => 1-tetradecanoyl-sn-glycerol 3-phosphate + Acyl carrier protein in the cytosol. Glycerol-3-phosphate acyltransferase (C14:0) (EC 2.3.1.15), no gene assigned.
- 1-tetradecanoyl-sn-glycerol 3-phosphate + Myristoyl-ACP (n-C14:0ACP) => Acyl carrier protein + 1,2-ditetradecanoyl-sn-glycerol 3-phosphate in the cytosol. 1-tetradecanoyl-sn-glycerol 3-phosphate O-acyltransferase (n-C14:0) (EC 2.3.1.51), encoded by WP_086993115.1.
- CTP + H+ + 1,2-ditetradecanoyl-sn-glycerol 3-phosphate => CDP-1,2-ditetradecanoylglycerol + Diphosphate in the cytosol. CDP-diacylglycerol synthetase (n-C14:0) (EC 2.7.7.41), no gene assigned.
- CDP-1,2-ditetradecanoylglycerol + Glycerol 3-phosphate => CMP + H+ + Phosphatidylglycerophosphate (ditetradecanoyl, n-C14:0) in the cytosol. Phosphatidylglycerol synthase (n-C14:0), no gene assigned.
- H2O + Phosphatidylglycerophosphate (ditetradecanoyl, n-C14:0) => Phosphatidylglycerol (ditetradecanoyl, n-C14:0) + Phosphate in the cytosol. Phosphatidylglycerol phosphate phosphatase (n-C14:0), no gene assigned.
- Glycerol 3-phosphate + Cis-tetradec-7-enoyl-[acyl-carrier protein] (n-C14:1) => 1-tetradec-7-enoyl-sn-glycerol 3-phosphate + Acyl carrier protein in the cytosol. Glycerol-3-phosphate acyltransferase (C14:1) (EC 2.3.1.15), no gene assigned.
- 1-tetradec-7-enoyl-sn-glycerol 3-phosphate + Cis-tetradec-7-enoyl-[acyl-carrier protein] (n-C14:1) => Acyl carrier protein + 1,2-ditetradec-7-enoyl-sn-glycerol 3-phosphate in the cytosol. 1-tetradec-7-enoyl-sn-glycerol 3-phosphate O-acyltransferase (n-C14:1) (EC 2.3.1.51), encoded by WP_086993115.1.
- CTP + H+ + 1,2-ditetradec-7-enoyl-sn-glycerol 3-phosphate => CDP-1,2-ditetradec-7-enoylglycerol + Diphosphate in the cytosol. CDP-diacylglycerol synthetase (n-C14:1) (EC 2.7.7.41), no gene assigned.
- CDP-1,2-ditetradec-7-enoylglycerol + Glycerol 3-phosphate => CMP + H+ + Phosphatidylglycerophosphate (ditetradec-7-enoyl, n-C14:1) in the cytosol. Phosphatidylglycerol synthase (n-C14:1), no gene assigned.
- H2O + Phosphatidylglycerophosphate (ditetradec-7-enoyl, n-C14:1) => Phosphatidylglycerol (ditetradec-7-enoyl, n-C14:1) + Phosphate in the cytosol. Phosphatidylglycerol phosphate phosphatase (n-C14:1), no gene assigned.
- Glycerol 3-phosphate + Palmitoyl-ACP (n-C16:0ACP) => 1-hexadecanoyl-sn-glycerol 3-phosphate + Acyl carrier protein in the cytosol. Glycerol-3-phosphate acyltransferase (C16:0) (EC 2.3.1.15), no gene assigned.
- 1-hexadecanoyl-sn-glycerol 3-phosphate + Palmitoyl-ACP (n-C16:0ACP) => Acyl carrier protein + 1,2-dihexadecanoyl-sn-glycerol 3-phosphate in the cytosol. 1-hexadecanoyl-sn-glycerol 3-phosphate O-acyltransferase (n-C16:0) (EC 2.3.1.51), encoded by CZ674_RS09150 or WP_086993115.1.
- CTP + H+ + 1,2-dihexadecanoyl-sn-glycerol 3-phosphate => CDP-1,2-dihexadecanoylglycerol + Diphosphate in the cytosol. CDP-diacylglycerol synthetase (n-C16:0) (EC 2.7.7.41), encoded by WP_086991779.1.
- CDP-1,2-dihexadecanoylglycerol + Glycerol 3-phosphate => CMP + H+ + Phosphatidylglycerophosphate (dihexadecanoyl, n-C16:0) in the cytosol. Phosphatidylglycerol synthase (n-C16:0) (EC 2.7.8.5), encoded by CZ674_RS10650 or pgsA.
- H2O + Phosphatidylglycerophosphate (dihexadecanoyl, n-C16:0) => Phosphatidylglycerol (dihexadecanoyl, n-C16:0) + Phosphate in the cytosol. Phosphatidylglycerol phosphate phosphatase (n-C16:0) (EC 3.1.3.27), no gene assigned.
- CDP-1,2-dihexadecanoylglycerol + L-Serine => CMP + H+ + Phosphatidylserine (dihexadecanoyl, n-C16:0) in the cytosol. Phosphatidylserine syntase (n-C16:0) (EC 2.7.8.8), no gene assigned.
- H+ + Phosphatidylserine (dihexadecanoyl, n-C16:0) => CO2 + Phosphatidylethanolamine (dihexadecanoyl, n-C16:0) in the cytosol. Phosphatidylserine decarboxylase (n-C16:0) (EC 4.1.1.65), no gene assigned.
- Glycerol 3-phosphate + Cis-hexadec-9-enoyl-[acyl-carrier protein] (n-C16:1) => 1-hexadec-9-enoyl-sn-glycerol 3-phosphate + Acyl carrier protein in the cytosol. Glycerol-3-phosphate acyltransferase (C16:1) (EC 2.3.1.15), no gene assigned.
- 1-hexadec-9-enoyl-sn-glycerol 3-phosphate + Cis-hexadec-9-enoyl-[acyl-carrier protein] (n-C16:1) => Acyl carrier protein + 1,2-dihexadec-9-enoyl-sn-glycerol 3-phosphate in the cytosol. 1-hexadec-7-enoyl-sn-glycerol 3-phosphate O-acyltransferase (n-C16:1) (EC 2.3.1.51), encoded by WP_086993115.1.
- Glycerol 3-phosphate + Octadecanoyl-ACP (n-C18:0ACP) => 1-octadecanoyl-sn-glycerol 3-phosphate + Acyl carrier protein in the cytosol. Glycerol-3-phosphate acyltransferase (C18:0) (EC 2.3.1.15), no gene assigned.
- 1-octadecanoyl-sn-glycerol 3-phosphate + Octadecanoyl-ACP (n-C18:0ACP) => Acyl carrier protein + 1,2-dioctadecanoyl-sn-glycerol 3-phosphate in the cytosol. 1-octadecanoyl-sn-glycerol 3-phosphate O-acyltransferase (n-C18:0) (EC 2.3.1.51), encoded by WP_086993115.1.
- Glycerol 3-phosphate + Cis-octadec-11-enoyl-[acyl-carrier protein] (n-C18:1) => 1-octadec-11-enoyl-sn-glycerol 3-phosphate + Acyl carrier protein in the cytosol. Glycerol-3-phosphate acyltransferase (C18:1) (EC 2.3.1.15), no gene assigned.
- 1-octadec-11-enoyl-sn-glycerol 3-phosphate + Cis-octadec-11-enoyl-[acyl-carrier protein] (n-C18:1) => Acyl carrier protein + 1,2-dioctadec-11-enoyl-sn-glycerol 3-phosphate in the cytosol. 1-octadec-7-enoyl-sn-glycerol 3-phosphate O-acyltransferase (n-C18:1) (EC 2.3.1.51), encoded by WP_086993115.1.
- Glycerol 3-phosphate + NAD+ <=> Dihydroxyacetone phosphate + H+ + NADH in the cytosol. Glycerol-3-phosphate dehydrogenase (NAD) (EC 1.1.1.94), encoded by lhgO or CZ674_RS11400 or WP_086993100.1.
- H2O + Phosphatidylglycerophosphate (dihexadecanoyl, n-C16:0) => Phosphatidylglycerol (dihexadecanoyl, n-C16:0) + Phosphate in the periplasm. Phosphatidylglycerol phosphate phosphatase (periplasm, n-C16:0) (EC 3.1.3.27), no gene assigned.
- 2 Phosphatidylglycerol (dihexadecanoyl, n-C16:0) <=> Cardiolipin (tetrahexadecanoyl, n-C16:0) + Glycerol in the periplasm. Cardiolipin synthase (periplasmic, n-C16:0), encoded by WP_086992461.1.
- Cardiolipin (tetrahexadecanoyl, n-C16:0) + H2O => H+ + 1,2-dihexadecanoyl-sn-glycerol 3-phosphate + Phosphatidylglycerol (dihexadecanoyl, n-C16:0) in the periplasm. Cardiolipin hydrolase (periplasm, n-C16:0), no gene assigned.
- H2O + 1,2-dihexadecanoyl-sn-glycerol 3-phosphate => 1-hexadecanoyl-sn-glycerol 3-phosphate + H+ + Hexadecanoate (n-C16:0) in the periplasm. Phospholipase A2 (phosphatidate, n-C16:0) (periplasm) (EC 3.1.1.4), no gene assigned.
- 1-hexadecanoyl-sn-glycerol 3-phosphate + H2O => Glycerol 3-phosphate + H+ + Hexadecanoate (n-C16:0) in the periplasm. Lysophospholipase L1 (2-acylglycerophosphotidate, n-C16:0) (periplasm) (EC 3.1.1.5), no gene assigned.
- 2 Phosphatidylglycerol (ditetradecanoyl, n-C14:0) <=> Cardiolipin (tetratetradecanoyl, n-C14:0) + Glycerol in the periplasm. Cardiolipin synthase (periplasmic, n-C14:0), encoded by WP_086992461.1.
- Cardiolipin (tetratetradecanoyl, n-C14:0) + H2O => H+ + 1,2-ditetradecanoyl-sn-glycerol 3-phosphate + Phosphatidylglycerol (ditetradecanoyl, n-C14:0) in the periplasm. Cardiolipin hydrolase (periplasm, n-C14:0), no gene assigned.
- H2O + 1,2-ditetradecanoyl-sn-glycerol 3-phosphate => 1-tetradecanoyl-sn-glycerol 3-phosphate + H+ + Tetradecanoate (n-C14:0) in the periplasm. Phospholipase A2 (phosphatidate, n-C14:0) (periplasm) (EC 3.1.1.4), no gene assigned.
- 1-tetradecanoyl-sn-glycerol 3-phosphate + H2O => Glycerol 3-phosphate + H+ + Tetradecanoate (n-C14:0) in the periplasm. Lysophospholipase L1 (2-acylglycerophosphotidate, n-C14:0) (periplasm) (EC 3.1.1.5), no gene assigned.
- 2 Phosphatidylglycerol (ditetradec-7-enoyl, n-C14:1) <=> Cardiolipin (tetratetradec-7-enoyl, n-C14:1) + Glycerol in the periplasm. Cardiolipin synthase (periplasmic, n-C14:1), encoded by WP_086992461.1.
- Cardiolipin (tetratetradec-7-enoyl, n-C14:1) + H2O => H+ + 1,2-ditetradec-7-enoyl-sn-glycerol 3-phosphate + Phosphatidylglycerol (ditetradec-7-enoyl, n-C14:1) in the periplasm. Cardiolipin hydrolase (periplasm, n-C14:1), no gene assigned.
- H2O + 1,2-ditetradec-7-enoyl-sn-glycerol 3-phosphate => 1-tetradec-7-enoyl-sn-glycerol 3-phosphate + H+ + Tetradecenoate (n-C14:1) in the periplasm. Phospholipase A2 (phosphatidate, n-C14:1) (periplasm) (EC 3.1.1.4), no gene assigned.
- 1-tetradec-7-enoyl-sn-glycerol 3-phosphate + H2O => Glycerol 3-phosphate + H+ + Tetradecenoate (n-C14:1) in the periplasm. Lysophospholipase L1 (2-acylglycerophosphotidate, n-C14:1) (periplasm) (EC 3.1.1.5), no gene assigned.
- 2 Phosphatidylglycerol (dihexadec-9-enoyl, n-C16:1) <=> Cardiolipin (tetrahexadec-9-enoyl, n-C16:1) + Glycerol in the periplasm. Cardiolipin synthase (periplasmic, n-C16:1), encoded by WP_086992461.1.
- Cardiolipin (tetrahexadec-9-enoyl, n-C16:1) + H2O => H+ + 1,2-dihexadec-9-enoyl-sn-glycerol 3-phosphate + Phosphatidylglycerol (dihexadec-9-enoyl, n-C16:1) in the periplasm. Cardiolipin hydrolase (periplasm, n-C16:1), no gene assigned.
- H2O + 1,2-dihexadec-9-enoyl-sn-glycerol 3-phosphate => 1,2-Diacyl-sn-glycerol (dihexadec-9-enoyl, n-C16:1) + Phosphate in the periplasm. Phosphatidate phosphatase (periplasmic, n-C16:1), no gene assigned.
- H2O + 1,2-dihexadec-9-enoyl-sn-glycerol 3-phosphate => 1-hexadec-9-enoyl-sn-glycerol 3-phosphate + H+ + Hexadecenoate (n-C16:1) in the periplasm. Phospholipase A2 (phosphatidate, n-C16:1) (periplasm), no gene assigned.
- 1-hexadec-9-enoyl-sn-glycerol 3-phosphate + H2O => Glycerol 3-phosphate + H+ + Hexadecenoate (n-C16:1) in the periplasm. Lysophospholipase L1 (2-acylglycerophosphotidate, n-C16:1) (periplasm), no gene assigned.
- 2 Phosphatidylglycerol (dioctadec-11-enoyl, n-C18:1) <=> Cardiolipin (tetraoctadec-11-enoyl, n-C18:1) + Glycerol in the periplasm. Cardiolipin synthase (periplasmic, n-C18:1), encoded by WP_086992461.1.
- Cardiolipin (tetraoctadec-11-enoyl, n-C18:1) + H2O => H+ + 1,2-dioctadec-11-enoyl-sn-glycerol 3-phosphate + Phosphatidylglycerol (dioctadec-11-enoyl, n-C18:1) in the periplasm. Cardiolipin hydrolase (periplasm, n-C18:1), no gene assigned.
- H2O + 1,2-dioctadec-11-enoyl-sn-glycerol 3-phosphate => 1,2-Diacyl-sn-glycerol (dioctadec-11-enoyl, n-C18:1) + Phosphate in the periplasm. Phosphatidate phosphatase (periplasmic, n-C18:1), no gene assigned.
- H2O + 1,2-dioctadec-11-enoyl-sn-glycerol 3-phosphate => 1-octadec-11-enoyl-sn-glycerol 3-phosphate + H+ + Octadecenoate (n-C18:1) in the periplasm. Phospholipase A2 (phosphatidate, n-C18:1) (periplasm), no gene assigned.
- 1-octadec-11-enoyl-sn-glycerol 3-phosphate + H2O => Glycerol 3-phosphate + H+ + Octadecenoate (n-C18:1) in the periplasm. Lysophospholipase L1 (2-acylglycerophosphotidate, n-C18:1) (periplasm), no gene assigned.
- H2O + Phosphatidylethanolamine (didodecanoyl, n-C12:0) => 2-Acyl-sn-glycero-3-phosphoethanolamine (n-C12:0) + Dodecanoate (n-C12:0) + H+ in the periplasm. Phospholipase A1 (phosphatidylethanolamine, n-C12:0) (periplasm), no gene assigned.
- H2O + Phosphatidylethanolamine (ditetradecanoyl, n-C14:0) => 2-Acyl-sn-glycero-3-phosphoethanolamine (n-C14:0) + H+ + Tetradecanoate (n-C14:0) in the periplasm. Phospholipase A1 (phosphatidylethanolamine, n-C14:0) (periplasm), no gene assigned.
- H2O + Phosphatidylethanolamine (ditetradec-7-enoyl, n-C14:1) => 2-Acyl-sn-glycero-3-phosphoethanolamine (n-C14:1) + H+ + Tetradecenoate (n-C14:1) in the periplasm. Phospholipase A1 (phosphatidylethanolamine, n-C14:1) (periplasm), no gene assigned.
- H2O + Phosphatidylethanolamine (dihexadecanoyl, n-C16:0) => 2-Acyl-sn-glycero-3-phosphoethanolamine (n-C16:0) + H+ + Hexadecanoate (n-C16:0) in the periplasm. Phospholipase A1 (phosphatidylethanolamine, n-C16:0) (periplasm) (EC 3.1.1.32), no gene assigned.
- H2O + Phosphatidylethanolamine (dihexadec-9enoyl, n-C16:1) => 2-Acyl-sn-glycero-3-phosphoethanolamine (n-C16:1) + H+ + Hexadecenoate (n-C16:1) in the periplasm. Phospholipase A1 (phosphatidylethanolamine, n-C16:1) (periplasm), no gene assigned.
- H2O + Phosphatidylethanolamine (dioctadecanoyl, n-C18:0) => 2-Acyl-sn-glycero-3-phosphoethanolamine (n-C18:0) + H+ + Octadecanoate (n-C18:0) in the periplasm. Phospholipase A1 (phosphatidylethanolamine, n-C18:0) (periplasm) (EC 3.1.1.32), no gene assigned.
- H2O + Phosphatidylethanolamine (dioctadec-11-enoyl, n-C18:1) => 2-Acyl-sn-glycero-3-phosphoethanolamine (n-C18:1) + H+ + Octadecenoate (n-C18:1) in the periplasm. Phospholipase A1 (phosphatidylethanolamine, n-C18:1) (periplasm), no gene assigned.
- H2O + Phosphatidylglycerol (didodecanoyl, n-C12:0) => 2-Acyl-sn-glycero-3-phosphoglycerol (n-C12:0) + Dodecanoate (n-C12:0) + H+ in the periplasm. Phospholipase A1 (phosphatidylglycerol, n-C12:0) (periplasm), no gene assigned.
- H2O + Phosphatidylglycerol (dioctadecanoyl, n-C18:0) => 2-Acyl-sn-glycero-3-phosphoglycerol (n-C18:0) + H+ + Octadecanoate (n-C18:0) in the periplasm. Phospholipase A1 (phosphatidylglycerol, n-C18:0) (periplasm), no gene assigned.
- H2O + 1,2-dioctadecanoyl-sn-glycerol 3-phosphate => 1-octadecanoyl-sn-glycerol 3-phosphate + H+ + Octadecanoate (n-C18:0) in the periplasm. Phospholipase A2 (phosphatidate, n-C18:0) (periplasm) (EC 3.1.1.4), no gene assigned.
- 1-octadecanoyl-sn-glycerol 3-phosphate + H2O => Glycerol 3-phosphate + H+ + Octadecanoate (n-C18:0) in the periplasm. Lysophospholipase L1 (2-acylglycerophosphotidate, n-C18:0) (periplasm) (EC 3.1.1.5), no gene assigned.

Genes: WP_086993115.1, CZ674_RS09150, WP_086992461.1, WP_086991779.1, lhgO, CZ674_RS11400, WP_086993100.1, CZ674_RS06555, CZ674_RS11340, WP_086990758.1, CZ674_RS10650, pgsA